Nicotinate and nicotinamide metabolism - Mycolicibacterium gilvum PYR-GCK
KEGG pathway mgi00760
Organism: Mycolicibacterium gilvum PYR-GCK (Prokaryotes > Bacteria > Actinomycetota > Mycolicibacterium)
Derived from the reference map by orthology, which does not show that the pathway is active here.
Class: Metabolism > Metabolism of cofactors and vitamins

NAD biosynthesis, aspartate => quinolinate => NAD (module M00115, complete in this genome)
1. L-Aspartate => Iminoaspartate. L-Aspartate + Oxygen <=> Iminoaspartate + Hydrogen peroxide (R00481, EC 1.4.3.16). Catalysed by L-aspartate oxidase: Mflv_3618.
2. Iminoaspartate => Quinolinate. Quinolinate + 2 H2O + Orthophosphate <=> Iminoaspartate + Glycerone phosphate (R04292, EC 2.5.1.72). Catalysed by quinolinate synthase: Mflv_3619.
3. Quinolinate => Nicotinate D-ribonucleotide. Nicotinate D-ribonucleotide + Diphosphate + CO2 <=> Quinolinate + 5-Phospho-alpha-D-ribose 1-diphosphate (R03348, EC 2.4.2.19). Catalysed by nicotinate-nucleotide pyrophosphorylase (carboxylating): Mflv_3617.
4. Nicotinate D-ribonucleotide <=> Deamino-NAD+. ATP + Nicotinate D-ribonucleotide <=> Diphosphate + Deamino-NAD+ (R03005, EC 2.7.7.18). Catalysed by nicotinate-nucleotide adenylyltransferase: Mflv_2653.
5. Deamino-NAD+ => NAD+. ATP + Deamino-NAD+ + L-Glutamine + H2O <=> AMP + Diphosphate + NAD+ + L-Glutamate (R00257, EC 6.3.5.1). Catalysed by NAD+ synthase (glutamine-hydrolysing): Mflv_2642.

Further reactions
- Succinate semialdehyde => Succinate. Succinate semialdehyde + NAD+ + H2O <=> Succinate + NADH + H+ (R00713, EC 1.2.1.16). Catalysed by succinate-semialdehyde dehydrogenase / glutarate-semialdehyde dehydrogenase: Mflv_1858.
- Succinate semialdehyde => Succinate. Succinate semialdehyde + NADP+ + H2O <=> Succinate + NADPH + H+ (R00714, EC 1.2.1.16, 1.2.1.79). Catalysed by succinate-semialdehyde dehydrogenase / glutarate-semialdehyde dehydrogenase: Mflv_1858.
- Nicotinate D-ribonucleotide <=> Nicotinate. Nicotinate D-ribonucleotide + Diphosphate + ADP + Orthophosphate <=> Nicotinate + 5-Phospho-alpha-D-ribose 1-diphosphate + ATP + H2O + H+ (R01724, EC 6.3.4.21). Catalysed by nicotinate phosphoribosyltransferase: Mflv_2348.
- Nicotinate D-ribonucleotide => Nicotinate D-ribonucleoside. Nicotinate D-ribonucleotide + H2O <=> Nicotinate D-ribonucleoside + Orthophosphate (R03346, EC 3.1.3.5). Catalysed by 5'/3'-nucleotidase: Mflv_0948.
- Nicotinate D-ribonucleoside <=> Nicotinate. Nicotinate D-ribonucleoside + Orthophosphate <=> Nicotinate + alpha-D-Ribose 1-phosphate + H+ (R02295, EC 2.4.2.1). Catalysed by purine-nucleoside phosphorylase: Mflv_4828.
- Deamino-NAD+ => Nicotinate D-ribonucleotide. Deamino-NAD+ + H2O <=> AMP + Nicotinate D-ribonucleotide (R03004, EC 3.6.1.22, 3.6.1.9). Catalysed by NAD+ diphosphatase: Mflv_4662; nucleoside triphosphate diphosphatase: Mflv_1949.
- Nicotinamide => Nicotinate. Nicotinamide + H2O <=> Nicotinate + Ammonia (R01268, EC 3.5.1.19). Catalysed by nicotinamidase/pyrazinamidase: Mflv_1089.
- NAD+ => Nicotinamide D-ribonucleotide. NAD+ + H2O <=> AMP + Nicotinamide D-ribonucleotide (R00103, EC 3.6.1.22, 3.6.1.9). Catalysed by NAD+ diphosphatase: Mflv_4662; nucleoside triphosphate diphosphatase: Mflv_1949.
- Nicotinamide D-ribonucleotide <=> NAD+. ATP + Nicotinamide D-ribonucleotide <=> Diphosphate + NAD+ (R00137, EC 2.7.7.18). Catalysed by nicotinate-nucleotide adenylyltransferase: Mflv_2653.
- NAD+ => NADP+. ATP + NAD+ <=> ADP + NADP+ (R00104, EC 2.7.1.23). Catalysed by NAD+ kinase: Mflv_3508.
- NAD+ => Nicotinamide. NAD+ + Histone N6-acetyl-L-lysine + H2O <=> Nicotinamide + Histone-L-lysine + O-Acetyl-ADP-ribose + H+ (R10633, EC 2.3.1.286). Catalysed by NAD-dependent protein deacetylase/lipoamidase: Mflv_2134.
- NAD+ => Nicotinamide. NAD+ + Protein N6-acetyl-L-lysine + H2O <=> Nicotinamide + Protein lysine + O-Acetyl-ADP-ribose + H+ (R10634, EC 2.3.1.286). Catalysed by NAD-dependent protein deacetylase/lipoamidase: Mflv_2134.
- NAD+ <=> NADP+. NADPH + NAD+ + H+ <=> NADP+ + NADH + H+ (R13176, EC 7.1.1.1). Catalysed by proton-translocating NAD(P)+ transhydrogenase subunit alpha: Mflv_0726; proton-translocating NAD(P)+ transhydrogenase subunit beta: Mflv_0727.
- Nicotinamide D-ribonucleotide => Nicotinamide-beta-riboside. Nicotinamide D-ribonucleotide + H2O <=> Nicotinamide-beta-riboside + Orthophosphate (R02323, EC 3.1.3.5). Catalysed by 5'/3'-nucleotidase: Mflv_0948.
- Nicotinamide-beta-riboside <=> Nicotinamide. Nicotinamide-beta-riboside + Orthophosphate <=> Nicotinamide + alpha-D-Ribose 1-phosphate (R02294, EC 2.4.2.1). Catalysed by purine-nucleoside phosphorylase: Mflv_4828.

Modules complete in this genome
- NAD biosynthesis, aspartate => quinolinate => NAD (M00115)
